Organism: Zea mays Il14H
Source: MaizeGDB_E2P2_Il14H E2P2 pathway table (computationally predicted pathway/genome database)

Reactions in order:
1. UDP-α-D-xylose <=> UDP-β-L-arabinopyranose (EC 5.1.3.5)
   enzyme: UDP-arabinose 4-epimerase, encoded by Zm00028ab014480, Zm00028ab071410, Zm00028ab151760, Zm00028ab205360, Zm00028ab284780, Zm00028ab290840, Zm00028ab406680, Zm00028ab443130

Genes (8): Zm00028ab014480, Zm00028ab071410, Zm00028ab151760, Zm00028ab205360, Zm00028ab284780, Zm00028ab290840, Zm00028ab406680, Zm00028ab443130

Pathway name: UDP-β-L-arabinose biosynthesis I (from UDP-α-D-xylose)

Identifier: PWY-63
Synonyms: UDP-L-arabinose biosynthesis (de novo synthesis); UDP-L-arabinose biosynthesis I (from UDP-xylose)
Pathway class: UDP-sugar Biosynthesis
Linked pathways: UDP-α-D-xylose -> UDP-α-D-xylose biosynthesis
Evidence in the reference record: computational

Summary (from the reference record of this pathway):
General Information: L-Arabinose, the 4-epimer of D-xylose, is a monosaccharide found primarily in plants. It is mainly present in cell wall polymers such as pectic (rhamnogalacturonan I, rhamnogalacturonan II) and hemicellulosic (xylan, xyloglucan) components, as well as in the glycosyl-moieties of proteins such as arabinogalactan proteins and extensions [PMID 10517829, 10640355]. Although little is known of the incorporation of arabinose into these polymers or the contribution of the arabinosyl-substituents to the functions of the wall polymers, it has been demonstrated that arabinose-containing polymers are derived from UDP-L-arabinose, the activated sugar used by arabinosyltransferases. The formation of UDP-L-arabinose occurs via two routes: a) the de novo synthesis route (this pathway) involves the epimerisation of UDP-D-xylose by a UDP-D-xylose 4-epimerase, and b) a salvage pathway leading to the formation of UDP-L-arabinose from free arabinose (UDP-β-L-arabinose biosynthesis II (from β-L-arabinose)). Key Notes on the Enzymes: Few UDP-D-xylose 4-epimerases have been described in the literature although this enzymatic activity has been described for several plants [PMID 192218, 192219, 13821949, 5483919]. One has been purified from wheat germ extract. When the enzymatic activity of this enzyme was tested, the reversible conversion of UDP-L-arabinose (UDP-L-Ara) to UDP-D-xylose (UDP-D-Xyl) was achieved with an equilibrium constant of 1.25 [PMID 5483919]. More recently, the Arabidopsis thaliana MUR4 mutant was described which was shown to be affected in its ability to epimerize UDP-D-Xyl to UDP-L-Ara [PMID 10517829, 12566589]. Although the MUR4 protein was expressed in transgenic yeast cells and shown to possess UDP-D-xylose 4-epimerase activity, the corresponding enzyme has not yet been fully purified. Important Note: In cell wall the majority of arabinose is in a furanose, not pyranose, configuration.
